# Oxidative phosphorylation - Arcobacter ellisii
KEGG pathway aell00190
Organism: Arcobacter ellisii (Prokaryotes > Bacteria > Campylobacterota > Arcobacter)
Projected from a reference pathway through KEGG orthologs, so not all of it need apply to this organism.
Class: Metabolism > Energy metabolism

Reactions:
- Succinate + Quinone => Fumarate + Hydroquinone. Quinone + Succinate <=> Hydroquinone + Fumarate (R02164, EC 1.3.5.1). Catalysed by succinate dehydrogenase flavoprotein subunit: frdA (AELL_0450); succinate dehydrogenase iron-sulfur subunit: frdB (AELL_0449); succinate dehydrogenase subunit C: frdC (AELL_0451).
- Ubiquinone + NADH + H+ => Ubiquinol + NAD+. Ubiquinone + NADH + H+ + 4 H+ <=> Ubiquinol + NAD+ + 4 H+ (R11945, EC 7.1.1.2). Catalysed by NADH-quinone oxidoreductase subunit A: nuoA (AELL_0465), nuoA2 (AELL_2712); NADH-quinone oxidoreductase subunit B: nuoB (AELL_0464), nuoB2 (AELL_2711); NADH-quinone oxidoreductase subunit C: nuoC2 (AELL_2710); NADH-quinone oxidoreductase subunit D: nuoD2 (AELL_2709); NADH-quinone oxidoreductase subunit E: nuoE (AELL_0462), nuoE2 (AELL_2708); NADH-quinone oxidoreductase subunit F: nuoF (AELL_0461), AELL_2707; NADH-quinone oxidoreductase subunit G: nuoG (AELL_0459), nuoG2 (AELL_2706); NADH-quinone oxidoreductase subunit H: nuoH (AELL_0458), nuoH2 (AELL_2705); NADH-quinone oxidoreductase subunit I: nuoI (AELL_0457), nuoI2 (AELL_2704); NADH-quinone oxidoreductase subunit J: nuoJ (AELL_0456), nuoJ2 (AELL_2703); NADH-quinone oxidoreductase subunit K: nuoK (AELL_0455), nuoK2 (AELL_2702); NADH-quinone oxidoreductase subunit L: nuoL (AELL_0454), nuoL2 (AELL_2701); NADH-quinone oxidoreductase subunit M: nuoM (AELL_0453), nuoM2 (AELL_2700); NADH-quinone oxidoreductase subunit N: nuoN (AELL_0452), nuoN2 (AELL_2699); NADH-quinone oxidoreductase subunit C/D: nuoCD (AELL_0463).

Other genes on the map:
- ndh (AELL_2722): NADH dehydrogenase [K03885; EC 1.6.5.9]
- petA (AELL_2524): ubiquinol cytochrome c oxidoreductase PetABC, [2Fe-2S] subunit [K00411; EC 7.1.1.8]
- petB (AELL_2525): ubiquinol cytochrome c oxidoreductase PetABC, cytochrome b subunit [K00412]
- petC (AELL_2526): ubiquinol cytochrome c oxidoreductase PetABC, membrane-bound cytochrome c subunit [K00413]
- AELL_0595: putative membrane protein [K00404; EC 7.1.1.9]
- ccoN (AELL_2570): cytochrome c oxidase CcoNOPQ, cbb3-type, subunit I [K00404; EC 7.1.1.9]
- ccoO (AELL_2569): cytochrome c oxidase CcoNOPQ, cbb3-type, membrane-bound monoheme cytochrome c subunit II [K00405]
- ccoQ (AELL_2568): cytochrome c oxidase CcoNOPQ, cbb3-type, subunit IV [K00407]
- ccoP (AELL_2567): cytochrome c oxidase CcoNOPQ, cbb3-type, membrane-bound monoheme cytochrome c subunit III [K00406]
- cioA (AELL_1346): cyanide-insensitive cytochrome oxidase CioAB, subunit I [K00425; EC 7.1.1.7]
- cioB (AELL_1345): cyanide-insensitive cytochrome oxidase CioAB, subunit II [K00426; EC 7.1.1.7]
- cccA1 (AELL_0689): periplasmic monoheme cytochrome c553 [K08738]
- cccA2 (AELL_1270): periplasmic monoheme cytochrome c553 [K08738]
- atpA (AELL_1982): ATP synthase, F1 complex, alpha subunit [K02111; EC 7.1.2.2, 7.2.2.1]
- atpD (AELL_1980): ATP synthase, F1 complex, beta subunit [K02112; EC 7.1.2.2, 7.2.2.1]
- atpG (AELL_1981): ATP synthase, F1 complex, gamma subunit [K02115]
- atpH (AELL_1983): ATP synthase, F1 complex, delta subunit [K02113]
- atpC (AELL_1979): ATP synthase, F1 complex, epsilon subunit [K02114]
- atpB (AELL_2519): ATP synthase, F0 complex, a subunit [K02108]
- atpF (AELL_1984): ATP synthase, F0 complex, b subunit [K02109]
- atpF' (AELL_1985): ATP synthase, F0 complex, b' subunit [K02109]
- atpE (AELL_2137): ATP synthase, F0 complex, c subunit [K02110]
- ppaB (AELL_1962): inorganic pyrophosphatase, manganese-dependent [K15986; EC 3.6.1.1]
- AELL_2062: polyphosphate kinase 2 [K22468; EC 2.7.4.34]
- ppk2 (AELL_2063): polyphosphate kinase 2 [K22468; EC 2.7.4.34]

Modules complete in this genome:
- Cytochrome c oxidase, cbb3-type (M00156)
- NADH:quinone oxidoreductase, prokaryotes (M00144)
- Cytochrome bc1 complex respiratory unit (M00151)
- F-type ATPase, prokaryotes and chloroplasts (M00157)
